Organism: Quercus lobata
Source: MapMan bin assignment (PLAZA 5.0)

Genes assigned to this bin (2):
- CPR5 (CPR5 protein)
- QL93p0275_0011

MapMan bin: Protein translocation > nucleus > nucleocytoplasmic transport > nuclear pore complex (NPC) > inner ring > scaffold nucleoporin (CPR5)
Identifier: 23.5.1.1.2.4
Parent bin: Protein translocation > nucleus > nucleocytoplasmic transport > nuclear pore complex (NPC) > inner ring
